Organism: Pontibacter korlensis. Proteins placed by automatic annotation (unreviewed entries).

Sub-pathway: 2-amino-4-hydroxy-6-hydroxymethyl-7,8-dihydropteridine diphosphate from 7,8-dihydroneopterin triphosphate
Step 3 of 4: dihydroneopterin aldolase (EC 4.1.2.25). Genes: PKOR_09805 (A0A0E3UWF5)
  7,8-dihydroneopterin = 6-hydroxymethyl-7,8-dihydropterin + glycolaldehyde [RHEA:10540]

Sub-pathway: 5,6,7,8-tetrahydrofolate from 7,8-dihydrofolate
Step 1 of 1: dihydrofolate reductase (EC 1.5.1.3). Genes: PKOR_22220 (A0A0E3UYM9)
  (6S)-5,6,7,8-tetrahydrofolate + NADP(+) = 7,8-dihydrofolate + NADPH + H(+) [RHEA:15009]

Not placed at a step:
Other members. Genes: PKOR_21970 (A0A0E3ZI84)

Pathway: tetrahydrofolate biosynthesis (cofactor biosynthesis) in Pontibacter korlensis.
